Tricarboxylic acid cycle in Ostreococcus tauri

Class: Carbohydrate metabolism. Proteins placed by automatic annotation (unreviewed entries).

Sub-pathway: isocitrate from oxaloacetate
Step 2 of 2: aconitate hydratase (EC 4.2.1.3); 2-methylisocitrate dehydratase (EC 4.2.1.99). Genes: OT_ostta02g02650 (Q01EA0)
  citrate = D-threo-isocitrate [RHEA:10336]
  (2S,3R)-3-hydroxybutane-1,2,3-tricarboxylate = 2-methyl-cis-aconitate + H2O [RHEA:17941]

Sub-pathway: succinate from succinyl-CoA (ligase route)
Step 1 of 1: succinate--CoA ligase (ADP-forming) (EC 6.2.1.5). Genes: OT_ostta03g05920 (Q01BS2), OT_ostta04g04390 (A0A090N391)
  succinate + ATP + CoA = succinyl-CoA + ADP + phosphate [RHEA:17661]

Sub-pathway: fumarate from succinate (eukaryal route)
Step 1 of 1: succinate dehydrogenase (EC 1.3.5.1). Genes: OT_ostta14g00080 (Q00WK0), OT_ostta15g00650 (A0A096P9T7)
  a quinone + succinate = fumarate + a quinol [RHEA:40523]
